Exchange/demand reaction in Paeniclostridium sordellii R29426
Subsystem of AGORA2 Paeniclostridium sordellii R29426, a genome-scale metabolic model of Paeniclostridium sordellii R29426, version 2.01. It holds 150 reactions and 113 genes.
Reactions are grouped by the subsystem they have in other AGORA2 strains.

reaction | equation | compartment | EC | gene rule | PMID
Demand for ATP, Cytosolic | ATP + H2O => ADP + H+ + phosphate | cytoplasm | - | - | -
DNA replication | => DNA replication | cytoplasm | - | Paeniclostridium_sordellii_R29426__.RAST.CDS.2537 and Paeniclostridium_sordellii_R29426__.RAST.CDS.1570 and Paeniclostridium_sordellii_R29426__.RAST.CDS.2622 and Paeniclostridium_sordellii_R29426__.RAST.CDS.3728 and unknown gene and Paeniclostridium_sordellii_R29426__.RAST.CDS.3175 and unknown gene and Paeniclostridium_sordellii_R29426__.RAST.CDS.3674 and (Paeniclostridium_sordellii_R29426__.RAST.CDS.1092 or Paeniclostridium_sordellii_R29426__.RAST.CDS.2520) and Paeniclostridium_sordellii_R29426__.RAST.CDS.2948 and Paeniclostridium_sordellii_R29426__.RAST.CDS.1571 and Paeniclostridium_sordellii_R29426__.RAST.CDS.937 and Paeniclostridium_sordellii_R29426__.RAST.CDS.3144 and Paeniclostridium_sordellii_R29426__.RAST.CDS.2101 and (Paeniclostridium_sordellii_R29426__.RAST.CDS.922 or Paeniclostridium_sordellii_R29426__.RAST.CDS.3649 or Paeniclostridium_sordellii_R29426__.RAST.CDS.2887) and unknown gene and Paeniclostridium_sordellii_R29426__.RAST.CDS.3683 and Paeniclostridium_sordellii_R29426__.RAST.CDS.3669 and Paeniclostridium_sordellii_R29426__.RAST.CDS.1727 and Paeniclostridium_sordellii_R29426__.RAST.CDS.3671 and (Paeniclostridium_sordellii_R29426__.RAST.CDS.1614 or Paeniclostridium_sordellii_R29426__.RAST.CDS.1535 or Paeniclostridium_sordellii_R29426__.RAST.CDS.2953 or Paeniclostridium_sordellii_R29426__.RAST.CDS.3202) and unknown gene and Paeniclostridium_sordellii_R29426__.RAST.CDS.3675 | -
Protein biosynthesis | => Protein biosynthesis | cytoplasm | - | Paeniclostridium_sordellii_R29426__.RAST.CDS.3566 and (Paeniclostridium_sordellii_R29426__.RAST.CDS.3697 or Paeniclostridium_sordellii_R29426__.RAST.CDS.695) and Paeniclostridium_sordellii_R29426__.RAST.CDS.2637 and Paeniclostridium_sordellii_R29426__.RAST.CDS.1662 and Paeniclostridium_sordellii_R29426__.RAST.CDS.1649 and Paeniclostridium_sordellii_R29426__.RAST.CDS.3740 and Paeniclostridium_sordellii_R29426__.RAST.CDS.1758 and Paeniclostridium_sordellii_R29426__.RAST.CDS.3644 and Paeniclostridium_sordellii_R29426__.RAST.CDS.2013 and Paeniclostridium_sordellii_R29426__.RAST.CDS.1004 and Paeniclostridium_sordellii_R29426__.RAST.CDS.3084 and Paeniclostridium_sordellii_R29426__.RAST.CDS.2064 and Paeniclostridium_sordellii_R29426__.RAST.CDS.1998 and (Paeniclostridium_sordellii_R29426__.RAST.CDS.2034 or Paeniclostridium_sordellii_R29426__.RAST.CDS.144) and Paeniclostridium_sordellii_R29426__.RAST.CDS.3650 and Paeniclostridium_sordellii_R29426__.RAST.CDS.2069 and Paeniclostridium_sordellii_R29426__.RAST.CDS.3648 and Paeniclostridium_sordellii_R29426__.RAST.CDS.3574 and Paeniclostridium_sordellii_R29426__.RAST.CDS.1992 and Paeniclostridium_sordellii_R29426__.RAST.CDS.1991 and Paeniclostridium_sordellii_R29426__.RAST.CDS.2021 and Paeniclostridium_sordellii_R29426__.RAST.CDS.1995 and Paeniclostridium_sordellii_R29426__.RAST.CDS.2909 and Paeniclostridium_sordellii_R29426__.RAST.CDS.2533 and Paeniclostridium_sordellii_R29426__.RAST.CDS.1987 and Paeniclostridium_sordellii_R29426__.RAST.CDS.2005 and Paeniclostridium_sordellii_R29426__.RAST.CDS.2000 and Paeniclostridium_sordellii_R29426__.RAST.CDS.2022 and unknown gene and (Paeniclostridium_sordellii_R29426__.RAST.CDS.2014 or Paeniclostridium_sordellii_R29426__.RAST.CDS.2809) and Paeniclostridium_sordellii_R29426__.RAST.CDS.1585 and Paeniclostridium_sordellii_R29426__.RAST.CDS.1747 and Paeniclostridium_sordellii_R29426__.RAST.CDS.3085 and Paeniclostridium_sordellii_R29426__.RAST.CDS.1990 and Paeniclostridium_sordellii_R29426__.RAST.CDS.2032 and Paeniclostridium_sordellii_R29426__.RAST.CDS.3080 and unknown gene and Paeniclostridium_sordellii_R29426__.RAST.CDS.1985 and Paeniclostridium_sordellii_R29426__.RAST.CDS.2529 and Paeniclostridium_sordellii_R29426__.RAST.CDS.2276 and Paeniclostridium_sordellii_R29426__.RAST.CDS.2016 and Paeniclostridium_sordellii_R29426__.RAST.CDS.1997 and Paeniclostridium_sordellii_R29426__.RAST.CDS.2609 and Paeniclostridium_sordellii_R29426__.RAST.CDS.2059 and Paeniclostridium_sordellii_R29426__.RAST.CDS.1999 and Paeniclostridium_sordellii_R29426__.RAST.CDS.1994 and Paeniclostridium_sordellii_R29426__.RAST.CDS.2063 and Paeniclostridium_sordellii_R29426__.RAST.CDS.2620 and Paeniclostridium_sordellii_R29426__.RAST.CDS.2099 and Paeniclostridium_sordellii_R29426__.RAST.CDS.1996 and unknown gene and Paeniclostridium_sordellii_R29426__.RAST.CDS.2001 and Paeniclostridium_sordellii_R29426__.RAST.CDS.1522 and (Paeniclostridium_sordellii_R29426__.RAST.CDS.3028 or Paeniclostridium_sordellii_R29426__.RAST.CDS.3531) and Paeniclostridium_sordellii_R29426__.RAST.CDS.1648 and Paeniclostridium_sordellii_R29426__.RAST.CDS.1988 and Paeniclostridium_sordellii_R29426__.RAST.CDS.3079 and Paeniclostridium_sordellii_R29426__.RAST.CDS.1993 and Paeniclostridium_sordellii_R29426__.RAST.CDS.2002 and Paeniclostridium_sordellii_R29426__.RAST.CDS.1986 and Paeniclostridium_sordellii_R29426__.RAST.CDS.2640 and unknown gene and Paeniclostridium_sordellii_R29426__.RAST.CDS.2004 and Paeniclostridium_sordellii_R29426__.RAST.CDS.2068 and Paeniclostridium_sordellii_R29426__.RAST.CDS.2990 and Paeniclostridium_sordellii_R29426__.RAST.CDS.3668 and Paeniclostridium_sordellii_R29426__.RAST.CDS.1760 and Paeniclostridium_sordellii_R29426__.RAST.CDS.3088 and Paeniclostridium_sordellii_R29426__.RAST.CDS.2011 and Paeniclostridium_sordellii_R29426__.RAST.CDS.1726 and Paeniclostridium_sordellii_R29426__.RAST.CDS.2598 and (Paeniclostridium_sordellii_R29426__.RAST.CDS.154 or Paeniclostridium_sordellii_R29426__.RAST.CDS.2989) and Paeniclostridium_sordellii_R29426__.RAST.CDS.1989 and Paeniclostridium_sordellii_R29426__.RAST.CDS.2003 and Paeniclostridium_sordellii_R29426__.RAST.CDS.2012 and Paeniclostridium_sordellii_R29426__.RAST.CDS.3072 and Paeniclostridium_sordellii_R29426__.RAST.CDS.2065 | -
RNA transcription | => RNA transcription | cytoplasm | - | unknown gene and Paeniclostridium_sordellii_R29426__.RAST.CDS.2066 and Paeniclostridium_sordellii_R29426__.RAST.CDS.1530 and (Paeniclostridium_sordellii_R29426__.RAST.CDS.936 or Paeniclostridium_sordellii_R29426__.RAST.CDS.2249) and Paeniclostridium_sordellii_R29426__.RAST.CDS.3667 and Paeniclostridium_sordellii_R29426__.RAST.CDS.2015 and Paeniclostridium_sordellii_R29426__.RAST.CDS.2569 and Paeniclostridium_sordellii_R29426__.RAST.CDS.2539 and unknown genes and Paeniclostridium_sordellii_R29426__.RAST.CDS.2530 and Paeniclostridium_sordellii_R29426__.RAST.CDS.2067 | -
Boundary reactions, cytoplasm, leaves the system: 4-Hydroxy-benzyl alcohol; 5-deoxyribose; Hydroquinone; Biotin.
Boundary reactions, extracellular, both ways: meso-2,6-Diaminoheptanedioate; 4-Aminobutanoate; L-cysteate(1-); Acetate; Acetaldehyde; N-acetyl-D-glucosamine; Adenosine; Adenosylcobalamin; D-alanine; L-alanine; L-alanyl-L-aspartate; L-alanyl-L-glutamine; L-alanyl-L-glutamate; L-alanylglycine; L-alanyl-L-histidine; L-alanyl-L-leucine; L-alanyl-L-threonine; Arbutin; L-arginine; Arsenobetaine; arsenite; arsenate; L-aspartate; (R)-3-hydroxybutyrate; Biotin; Butyrate; butanesulfonate; calcium(2+); Cob(I)alamin; Cob(II)alamin; Cadmium; cellobiose; L-cysteinylglycine; Methanethiol; Chloride; Carbon dioxide; Co2+; chromate; Cu2+; Cytidine; 2-deoxyadenosine; Deoxycytidine; Deoxyguanosine; Deoxyinosine; 2-deoxy-D-ribose; Deoxyuridine; ethanesulfonate; Ethanol; Fe2+; Fe3+; Ferrichrome; Folate; Formate; D-Fructose; galactitol; D-Glucosamine; D-glucose; L-glutamate; Glycine; Glycyl-L-asparagine; Glycyl-L-aspartate; glycine betaine; Glycerol; Glycerol 3-phosphate; Gly-Cys; Glycyl-L-glutamine; Glycyl-L-glutamate; Glycylleucine; Glycyl-L-methionine; Glycylphenylalanine; Glycylproline; Glycyl-L-tyrosine; proton; Hydrogen; Water; hexanesulfonate; Hg2+; L-histidine; Hypoxanthine; L-isoleucine; Indole; Inosine; Isethionic acid; Isobutyrate, 2-Methylpropanoate; Isocaproate; Isovalerate, 3-Methylbutanoate; potassium; D-lactate; L-leucine; L-lysine; Maltose; D-Mannose; L-methionine; L-methionyl-L-alanine; magnesium; Mn2+; D-Mannitol; 3-(n-Morpholino)Propanesulfonic Acid; Menaquinone 7; methanesulfonate; Sodium; Nicotinate; Ammonium; O2; Ornithine; phenylacetate; Lead; L-phenylalanine; Protoheme; keto-phenylpyruvate; hydrogenphosphate; (R)-Pantothenate; Propionate; L-proline; Putrescine; Ubiquinone-8; D-ribose; Riboflavin; Salicin; D-glucitol; D-serine; L-serine; Siroheme; sulfate; Spermidine; Succinate; Sucrose; sulfoacetate; Taurine; Thiamin; L-threonine; Thymidine; Trehalose; L-tryptophan; L-tyrosine; uracil; Urea; Uridine; L-valine; Zinc.
Boundary reactions, cytoplasm, both ways: Produced biomass; Peptidoglycan polymer (n-1 subunits).

Genes: Paeniclostridium_sordellii_R29426__.RAST.CDS.2537, Paeniclostridium_sordellii_R29426__.RAST.CDS.1570, Paeniclostridium_sordellii_R29426__.RAST.CDS.2622, Paeniclostridium_sordellii_R29426__.RAST.CDS.3728, Paeniclostridium_sordellii_R29426__.RAST.CDS.3175, Paeniclostridium_sordellii_R29426__.RAST.CDS.3674, Paeniclostridium_sordellii_R29426__.RAST.CDS.1092, Paeniclostridium_sordellii_R29426__.RAST.CDS.2520, Paeniclostridium_sordellii_R29426__.RAST.CDS.2948, Paeniclostridium_sordellii_R29426__.RAST.CDS.1571, Paeniclostridium_sordellii_R29426__.RAST.CDS.937, Paeniclostridium_sordellii_R29426__.RAST.CDS.3144, Paeniclostridium_sordellii_R29426__.RAST.CDS.2101, Paeniclostridium_sordellii_R29426__.RAST.CDS.922, Paeniclostridium_sordellii_R29426__.RAST.CDS.3649, Paeniclostridium_sordellii_R29426__.RAST.CDS.2887, Paeniclostridium_sordellii_R29426__.RAST.CDS.3683, Paeniclostridium_sordellii_R29426__.RAST.CDS.3669, Paeniclostridium_sordellii_R29426__.RAST.CDS.1727, Paeniclostridium_sordellii_R29426__.RAST.CDS.3671, Paeniclostridium_sordellii_R29426__.RAST.CDS.1614, Paeniclostridium_sordellii_R29426__.RAST.CDS.1535, Paeniclostridium_sordellii_R29426__.RAST.CDS.2953, Paeniclostridium_sordellii_R29426__.RAST.CDS.3202, Paeniclostridium_sordellii_R29426__.RAST.CDS.3675, Paeniclostridium_sordellii_R29426__.RAST.CDS.3566, Paeniclostridium_sordellii_R29426__.RAST.CDS.3697, Paeniclostridium_sordellii_R29426__.RAST.CDS.695, Paeniclostridium_sordellii_R29426__.RAST.CDS.2637, Paeniclostridium_sordellii_R29426__.RAST.CDS.1662, Paeniclostridium_sordellii_R29426__.RAST.CDS.1649, Paeniclostridium_sordellii_R29426__.RAST.CDS.3740, Paeniclostridium_sordellii_R29426__.RAST.CDS.1758, Paeniclostridium_sordellii_R29426__.RAST.CDS.3644, Paeniclostridium_sordellii_R29426__.RAST.CDS.2013, Paeniclostridium_sordellii_R29426__.RAST.CDS.1004, Paeniclostridium_sordellii_R29426__.RAST.CDS.3084, Paeniclostridium_sordellii_R29426__.RAST.CDS.2064, Paeniclostridium_sordellii_R29426__.RAST.CDS.1998, Paeniclostridium_sordellii_R29426__.RAST.CDS.2034, Paeniclostridium_sordellii_R29426__.RAST.CDS.144, Paeniclostridium_sordellii_R29426__.RAST.CDS.3650, Paeniclostridium_sordellii_R29426__.RAST.CDS.2069, Paeniclostridium_sordellii_R29426__.RAST.CDS.3648, Paeniclostridium_sordellii_R29426__.RAST.CDS.3574, Paeniclostridium_sordellii_R29426__.RAST.CDS.1992, Paeniclostridium_sordellii_R29426__.RAST.CDS.1991, Paeniclostridium_sordellii_R29426__.RAST.CDS.2021, Paeniclostridium_sordellii_R29426__.RAST.CDS.1995, Paeniclostridium_sordellii_R29426__.RAST.CDS.2909, Paeniclostridium_sordellii_R29426__.RAST.CDS.2533, Paeniclostridium_sordellii_R29426__.RAST.CDS.1987, Paeniclostridium_sordellii_R29426__.RAST.CDS.2005, Paeniclostridium_sordellii_R29426__.RAST.CDS.2000, Paeniclostridium_sordellii_R29426__.RAST.CDS.2022, Paeniclostridium_sordellii_R29426__.RAST.CDS.2014, Paeniclostridium_sordellii_R29426__.RAST.CDS.2809, Paeniclostridium_sordellii_R29426__.RAST.CDS.1585, Paeniclostridium_sordellii_R29426__.RAST.CDS.1747, Paeniclostridium_sordellii_R29426__.RAST.CDS.3085, Paeniclostridium_sordellii_R29426__.RAST.CDS.1990, Paeniclostridium_sordellii_R29426__.RAST.CDS.2032, Paeniclostridium_sordellii_R29426__.RAST.CDS.3080, Paeniclostridium_sordellii_R29426__.RAST.CDS.1985, Paeniclostridium_sordellii_R29426__.RAST.CDS.2529, Paeniclostridium_sordellii_R29426__.RAST.CDS.2276, Paeniclostridium_sordellii_R29426__.RAST.CDS.2016, Paeniclostridium_sordellii_R29426__.RAST.CDS.1997, Paeniclostridium_sordellii_R29426__.RAST.CDS.2609, Paeniclostridium_sordellii_R29426__.RAST.CDS.2059, Paeniclostridium_sordellii_R29426__.RAST.CDS.1999, Paeniclostridium_sordellii_R29426__.RAST.CDS.1994, Paeniclostridium_sordellii_R29426__.RAST.CDS.2063, Paeniclostridium_sordellii_R29426__.RAST.CDS.2620, Paeniclostridium_sordellii_R29426__.RAST.CDS.2099, Paeniclostridium_sordellii_R29426__.RAST.CDS.1996, Paeniclostridium_sordellii_R29426__.RAST.CDS.2001, Paeniclostridium_sordellii_R29426__.RAST.CDS.1522, Paeniclostridium_sordellii_R29426__.RAST.CDS.3028, Paeniclostridium_sordellii_R29426__.RAST.CDS.3531, Paeniclostridium_sordellii_R29426__.RAST.CDS.1648, Paeniclostridium_sordellii_R29426__.RAST.CDS.1988, Paeniclostridium_sordellii_R29426__.RAST.CDS.3079, Paeniclostridium_sordellii_R29426__.RAST.CDS.1993, Paeniclostridium_sordellii_R29426__.RAST.CDS.2002, Paeniclostridium_sordellii_R29426__.RAST.CDS.1986, Paeniclostridium_sordellii_R29426__.RAST.CDS.2640, Paeniclostridium_sordellii_R29426__.RAST.CDS.2004, Paeniclostridium_sordellii_R29426__.RAST.CDS.2068, Paeniclostridium_sordellii_R29426__.RAST.CDS.2990, Paeniclostridium_sordellii_R29426__.RAST.CDS.3668, Paeniclostridium_sordellii_R29426__.RAST.CDS.1760, Paeniclostridium_sordellii_R29426__.RAST.CDS.3088, Paeniclostridium_sordellii_R29426__.RAST.CDS.2011, Paeniclostridium_sordellii_R29426__.RAST.CDS.1726, Paeniclostridium_sordellii_R29426__.RAST.CDS.2598, Paeniclostridium_sordellii_R29426__.RAST.CDS.154, Paeniclostridium_sordellii_R29426__.RAST.CDS.2989, Paeniclostridium_sordellii_R29426__.RAST.CDS.1989, Paeniclostridium_sordellii_R29426__.RAST.CDS.2003, Paeniclostridium_sordellii_R29426__.RAST.CDS.2012, Paeniclostridium_sordellii_R29426__.RAST.CDS.3072, Paeniclostridium_sordellii_R29426__.RAST.CDS.2065, Paeniclostridium_sordellii_R29426__.RAST.CDS.2066, Paeniclostridium_sordellii_R29426__.RAST.CDS.1530, Paeniclostridium_sordellii_R29426__.RAST.CDS.936, Paeniclostridium_sordellii_R29426__.RAST.CDS.2249, Paeniclostridium_sordellii_R29426__.RAST.CDS.3667, Paeniclostridium_sordellii_R29426__.RAST.CDS.2015, Paeniclostridium_sordellii_R29426__.RAST.CDS.2569, Paeniclostridium_sordellii_R29426__.RAST.CDS.2539, Paeniclostridium_sordellii_R29426__.RAST.CDS.2530, Paeniclostridium_sordellii_R29426__.RAST.CDS.2067